# Protein translocation > nucleus > nucleocytoplasmic transport > cargo receptor activities > transport karyopherin (PLANTKAP)

Organism: Quercus lobata
Source: MapMan bin assignment (PLAZA 5.0)

Genes assigned to this bin (1):
- QL06p013696

Identifier: 23.5.1.2.16
Parent bin: Protein translocation > nucleus > nucleocytoplasmic transport > cargo receptor activities
